Pathway: Quorum sensing - Hymenobacter oligotrophus
KEGG pathway hyh02024
Organism: Hymenobacter oligotrophus (Prokaryotes > Bacteria > Bacteroidota > Hymenobacter)
The steps and any description are KEGG's general ones. This genome's genes are matched to them by orthology.
Class: Cellular Processes > Cellular community - prokaryotes

Genes
  D3Y59_06655: anthranilate synthase component I family protein [K01657; EC 4.1.3.27]
  D3Y59_06650: aminodeoxychorismate/anthranilate synthase component II [K01658; EC 4.1.3.27]
  D3Y59_03225: PhzF family phenazine biosynthesis protein [K06998; EC 5.3.3.17]
  D3Y59_03060: long-chain fatty acid--CoA ligase [K01897; EC 6.2.1.3]
  D3Y59_15390: long-chain fatty acid--CoA ligase [K01897; EC 6.2.1.3]
  ribD (D3Y59_14120): bifunctional diaminohydroxyphosphoribosylaminopyrimidine deaminase/5-amino-6-(5-phosphoribosylamino)uracil reductase RibD [K11752; EC 3.5.4.26, 1.1.1.193]
  D3Y59_06150: DMT family transporter [K09936]
  D3Y59_08070: efflux transporter outer membrane subunit [K18139]
  D3Y59_00685: ABC transporter substrate-binding protein [K02035]
  D3Y59_17080: ABC transporter substrate-binding protein [K02035]
  D3Y59_12085: ABC transporter permease [K02033]
  D3Y59_17075: ABC transporter permease [K02033]
  D3Y59_06895: ABC transporter permease [K02034]
  D3Y59_17070: ABC transporter permease [K02034]
  D3Y59_13610: ABC transporter ATP-binding protein [K02031]
  yidC (D3Y59_00665): membrane protein insertase YidC [K03217]
  D3Y59_16745: protein translocase subunit SecDF [K12257]
  secE (D3Y59_16070): preprotein translocase subunit SecE [K03073]
  secG (D3Y59_03800): preprotein translocase subunit SecG [K03075]
  secY (D3Y59_16250): preprotein translocase subunit SecY [K03076]
  yajC (D3Y59_13975): preprotein translocase subunit YajC [K03210]
  secA (D3Y59_16380): preprotein translocase subunit SecA [K03070; EC 7.4.2.8]
  ftsY (D3Y59_12200): signal recognition particle-docking protein FtsY [K03110]
  D3Y59_06180: signal recognition particle protein [K03106; EC 3.6.5.4]
